Glycerol degradation via glycerol kinase pathway in Albimonas donghaensis

Class: Polyol metabolism. Proteins placed by automatic annotation (unreviewed entries).

Sub-pathway: sn-glycerol 3-phosphate from glycerol
Step 1 of 1: glycerol kinase (EC 2.7.1.30). Genes: glpK (SAMN05444336_101602, A0A1H2SAD2)
  glycerol + ATP = sn-glycerol 3-phosphate + ADP + H(+) [RHEA:21644]
